One subsystem of EMBL GEMs Desulfatibacillum aliphaticivorans DSM 15576, a genome-scale metabolic model of Desulfatibacillum aliphaticivorans DSM 15576: 3 reactions and 1 gene.
The model file names no subsystems; reactions are grouped by the subsystem or pathway that their identifiers have in BiGG, VMH, KEGG or MetaCyc, so a group may be only a fragment of its pathway.

1. D-galactarte transport via proton symport, reversible
   D-Galactarate [extracellular space] + H+ [extracellular space] <-> D-Galactarate [cytosol] + H+ [cytosol]

2. 4-aminobutyrate/glutamate antiport
   4-Aminobutanoate [cytosol] + L-Glutamate [extracellular space] <-> L-Glutamate [cytosol] + 4-Aminobutanoate [extracellular space]

3. 3-phenylpropionate transport via proton symport, reversible
   H+ [extracellular space] + Phenylpropanoate [extracellular space] <-> H+ [cytosol] + Phenylpropanoate [cytosol]
   Genes: WP_028316466.1

Subsystem: Putative Transporters